Organism: Mus musculus (translated from human by orthology)
Evidence: text mining, prediction, high-throughput screens or automatic expansion of pathway diagrams; not curated as such by hand

Text-mined or predicted regulation:
Transcription factors without a cited paper, each regulates transcription of [this gene product]: Ctcf, Foxa1, Mitf [PAZAR, DoRothEA confidence D]; Gata3 [JASPAR, PAZAR, DoRothEA confidence C]

Target: Asb11
Identifier: Q9CQ31
Protein name: Ankyrin repeat and SOCS box protein 11